Pathway: Peptidoglycan biosynthesis - Aurantimicrobium photophilum
KEGG pathway aum00550
Organism: Aurantimicrobium photophilum (Prokaryotes > Bacteria > Actinomycetota > Aurantimicrobium)
Genes are placed on KEGG's reference pathway by orthology. The organism may not use every step.
Class: Metabolism > Glycan biosynthesis and metabolism

Reactions
UDP-N-acetyl-alpha-D-glucosamine => UDP-N-acetyl-3-(1-carboxyvinyl)-D-glucosamine. Phosphoenolpyruvate + UDP-N-acetyl-alpha-D-glucosamine <=> UDP-N-acetyl-3-(1-carboxyvinyl)-D-glucosamine + Orthophosphate (R00660, EC 2.5.1.7). Catalysed by UDP-N-acetylglucosamine 1-carboxyvinyltransferase: AURMO_00578.
UDP-N-acetyl-3-(1-carboxyvinyl)-D-glucosamine => UDP-N-acetylmuramate. UDP-N-acetylmuramate + NAD+ <=> UDP-N-acetyl-3-(1-carboxyvinyl)-D-glucosamine + NADH + H+ (R03191, EC 1.3.1.98). Catalysed by UDP-N-acetylmuramate dehydrogenase: AURMO_01480.
UDP-N-acetylmuramate => UDP-N-acetylmuramoyl-L-alanine. ATP + UDP-N-acetylmuramate + L-Alanine <=> ADP + Orthophosphate + UDP-N-acetylmuramoyl-L-alanine (R03193, EC 6.3.2.8). Catalysed by UDP-N-acetylmuramate--alanine ligase: AURMO_00651.
UDP-N-acetylmuramoyl-L-alanine => UDP-N-acetylmuramoyl-L-alanyl-D-glutamate. ATP + UDP-N-acetylmuramoyl-L-alanine + D-Glutamate <=> ADP + Orthophosphate + UDP-N-acetylmuramoyl-L-alanyl-D-glutamate (R02783, EC 6.3.2.9). Catalysed by UDP-N-acetylmuramoylalanine--D-glutamate ligase: AURMO_00648.
UDP-N-acetylmuramoyl-L-alanyl-gamma-D-glutamyl-L-lysine + D-Alanyl-D-alanine => UDPMurNAc(oyl-L-Ala-D-gamma-Glu-L-Lys-D-Ala-D-Ala). ATP + UDP-N-acetylmuramoyl-L-alanyl-gamma-D-glutamyl-L-lysine + D-Alanyl-D-alanine <=> ADP + Orthophosphate + UDPMurNAc(oyl-L-Ala-D-gamma-Glu-L-Lys-D-Ala-D-Ala) (R04573, EC 6.3.2.10). Catalysed by UDP-N-acetylmuramoyl-tripeptide--D-alanyl-D-alanine ligase: AURMO_00646.
UDPMurNAc(oyl-L-Ala-D-gamma-Glu-L-Lys-D-Ala-D-Ala) + di-trans,poly-cis-Undecaprenyl phosphate => MurAc(oyl-L-Ala-D-gamma-Glu-L-Lys-D-Ala-D-Ala)-diphospho-undecaprenol. UDPMurNAc(oyl-L-Ala-D-gamma-Glu-L-Lys-D-Ala-D-Ala) + di-trans,poly-cis-Undecaprenyl phosphate <=> UMP + MurAc(oyl-L-Ala-D-gamma-Glu-L-Lys-D-Ala-D-Ala)-diphospho-undecaprenol (R05629, EC 2.7.8.13). Catalysed by phospho-N-acetylmuramoyl-pentapeptide-transferase: AURMO_00647.
MurAc(oyl-L-Ala-D-gamma-Glu-L-Lys-D-Ala-D-Ala)-diphospho-undecaprenol => Undecaprenyl-diphospho-N-acetylmuramoyl-(N-acetylglucosamine)-L-alanyl-gamma-D-glutamyl-L-lysyl-D-alanyl-D-alanine. MurAc(oyl-L-Ala-D-gamma-Glu-L-Lys-D-Ala-D-Ala)-diphospho-undecaprenol + UDP-N-acetyl-alpha-D-glucosamine <=> Undecaprenyl-diphospho-N-acetylmuramoyl-(N-acetylglucosamine)-L-alanyl-gamma-D-glutamyl-L-lysyl-D-alanyl-D-alanine + UDP (R05662, EC 2.4.1.227). Catalysed by UDP-N-acetylglucosamine--N-acetylmuramyl-(pentapeptide) pyrophosphoryl-undecaprenol N-acetylglucosamine transferase: AURMO_00650.
Undecaprenyl-diphospho-N-acetylmuramoyl-(N-acetylglucosamine)-L-alanyl-gamma-D-glutamyl-L-lysyl-D-alanyl-D-alanine => Undecaprenyl-diphospho-N-acetylmuramoyl-(N-acetylglucosamine)-L-alanyl-D-isoglutaminyl-L-lysyl-D-alanyl-D-alanine. ATP + Undecaprenyl-diphospho-N-acetylmuramoyl-(N-acetylglucosamine)-L-alanyl-gamma-D-glutamyl-L-lysyl-D-alanyl-D-alanine + Ammonia <=> ADP + Orthophosphate + Undecaprenyl-diphospho-N-acetylmuramoyl-(N-acetylglucosamine)-L-alanyl-D-isoglutaminyl-L-lysyl-D-alanyl-D-alanine (R05030, EC 6.3.5.13). Catalysed by lipid II isoglutaminyl synthase (glutamine-hydrolysing): AURMO_00062; lipid II isoglutaminyl synthase (glutamine-hydrolysing): AURMO_00061.
Undecaprenyl-diphospho-N-acetylmuramoyl-(N-acetylglucosamine)-L-alanyl-gamma-D-glutamyl-L-lysyl-D-alanyl-D-alanine => Undecaprenyl-diphospho-N-acetylmuramoyl-(N-acetylglucosamine)-L-alanyl-gamma-D-glutamyl-L-lysyl-(L-alanyl)-D-alanyl-D-alanine. L-Alanyl-tRNA + Undecaprenyl-diphospho-N-acetylmuramoyl-(N-acetylglucosamine)-L-alanyl-gamma-D-glutamyl-L-lysyl-D-alanyl-D-alanine <=> tRNA(Ala) + Undecaprenyl-diphospho-N-acetylmuramoyl-(N-acetylglucosamine)-L-alanyl-gamma-D-glutamyl-L-lysyl-(L-alanyl)-D-alanyl-D-alanine (R08779, EC 2.3.2.10). Catalysed by serine/alanine adding enzyme: AURMO_00310.
UDP-N-acetylmuramoyl-L-alanyl-D-glutamate => UDP-N-acetylmuramoyl-L-alanyl-gamma-D-glutamyl-meso-2,6-diaminopimelate. ATP + UDP-N-acetylmuramoyl-L-alanyl-D-glutamate + meso-2,6-Diaminoheptanedioate <=> ADP + Orthophosphate + UDP-N-acetylmuramoyl-L-alanyl-gamma-D-glutamyl-meso-2,6-diaminopimelate (R02788, EC 6.3.2.13). Catalysed by UDP-N-acetylmuramoyl-L-alanyl-D-glutamate--2,6-diaminopimelate ligase: AURMO_00645.
UDP-N-acetylmuramoyl-L-alanyl-gamma-D-glutamyl-meso-2,6-diaminopimelate + D-Alanyl-D-alanine => UDP-N-acetylmuramoyl-L-alanyl-D-glutamyl-6-carboxy-L-lysyl-D-alanyl-D-alanine. ATP + UDP-N-acetylmuramoyl-L-alanyl-gamma-D-glutamyl-meso-2,6-diaminopimelate + D-Alanyl-D-alanine <=> ADP + Orthophosphate + UDP-N-acetylmuramoyl-L-alanyl-D-glutamyl-6-carboxy-L-lysyl-D-alanyl-D-alanine (R04617, EC 6.3.2.10). Catalysed by UDP-N-acetylmuramoyl-tripeptide--D-alanyl-D-alanine ligase: AURMO_00646.
UDP-N-acetylmuramoyl-L-alanyl-D-glutamyl-6-carboxy-L-lysyl-D-alanyl-D-alanine + di-trans,poly-cis-Undecaprenyl phosphate => Undecaprenyl-diphospho-N-acetylmuramoyl-L-alanyl-D-glutamyl-meso-2,6-diaminopimeloyl-D-alanyl-D-alanine. UDP-N-acetylmuramoyl-L-alanyl-D-glutamyl-6-carboxy-L-lysyl-D-alanyl-D-alanine + di-trans,poly-cis-Undecaprenyl phosphate <=> UMP + Undecaprenyl-diphospho-N-acetylmuramoyl-L-alanyl-D-glutamyl-meso-2,6-diaminopimeloyl-D-alanyl-D-alanine (R05630, EC 2.7.8.13). Catalysed by phospho-N-acetylmuramoyl-pentapeptide-transferase: AURMO_00647.
Undecaprenyl-diphospho-N-acetylmuramoyl-L-alanyl-D-glutamyl-meso-2,6-diaminopimeloyl-D-alanyl-D-alanine => Undecaprenyl-diphospho-N-acetylmuramoyl-(N-acetylglucosamine)-L-alanyl-D-glutamyl-meso-2,6-diaminopimeloyl-D-alanyl-D-alanine. Undecaprenyl-diphospho-N-acetylmuramoyl-L-alanyl-D-glutamyl-meso-2,6-diaminopimeloyl-D-alanyl-D-alanine + UDP-N-acetyl-alpha-D-glucosamine <=> Undecaprenyl-diphospho-N-acetylmuramoyl-(N-acetylglucosamine)-L-alanyl-D-glutamyl-meso-2,6-diaminopimeloyl-D-alanyl-D-alanine + UDP (R05032, EC 2.4.1.227). Catalysed by UDP-N-acetylglucosamine--N-acetylmuramyl-(pentapeptide) pyrophosphoryl-undecaprenol N-acetylglucosamine transferase: AURMO_00650.
UDP-N-acetyl-3-(1-carboxyvinyl)-D-glucosamine => UDP-N-acetylmuramate. UDP-N-acetylmuramate + NADP+ <=> UDP-N-acetyl-3-(1-carboxyvinyl)-D-glucosamine + NADPH + H+ (R03192, EC 1.3.1.98). Catalysed by UDP-N-acetylmuramate dehydrogenase: AURMO_01480.
D-Alanine <=> D-Alanyl-D-alanine. ATP + 2 D-Alanine <=> ADP + Orthophosphate + D-Alanyl-D-alanine (R01150, EC 6.3.2.4). Catalysed by D-alanine-D-alanine ligase: AURMO_00581, AURMO_00010.
trans,trans-Farnesyl diphosphate => di-trans,poly-cis-Undecaprenyl diphosphate. trans,trans-Farnesyl diphosphate + 8 Isopentenyl diphosphate <=> di-trans,poly-cis-Undecaprenyl diphosphate + 8 Diphosphate (R06447, EC 2.5.1.31). Catalysed by undecaprenyl diphosphate synthase: AURMO_00688.
di-trans,poly-cis-Undecaprenyl diphosphate => di-trans,poly-cis-Undecaprenyl phosphate. di-trans,poly-cis-Undecaprenyl diphosphate + H2O <=> di-trans,poly-cis-Undecaprenyl phosphate + Orthophosphate (R05627, EC 3.6.1.27). Catalysed by undecaprenyl-diphosphatase: AURMO_00879.

Other genes on the map
AURMO_00644: Penicillin-binding protein PbpB [K03587; EC 3.4.16.4]
AURMO_01766: Penicillin-binding protein A [K05364]
AURMO_00083: D-alanyl-D-alanine carboxypeptidase [K07260; EC 3.4.17.14]
